Organism: Arabidopsis thaliana
Source: MapMan bin assignment (MapMan store resource 532)

Genes assigned to this bin (1):
- AT1G73740 (UDP-Glycosyltransferase superfamily protein)

MapMan bin: Cell division > plastid division > plastidic peptidoglycan system > GlcNAc:UDP-N-acetylmuramic acid pentapeptide-PP-undecaprenol formation > enzyme MurG
Identifier: 13.5.5.3.2
Parent bin: Cell division > plastid division > plastidic peptidoglycan system > GlcNAc:UDP-N-acetylmuramic acid pentapeptide-PP-undecaprenol formation
